# Predicted complex FN3K-GMFG
Organism: Homo sapiens
Complex Portal accession: CPX-13349

Components:
1. GMFG (Glia maturation factor gamma, UniProt O60234)
2. FN3K (Fructosamine-3-kinase, UniProt Q9H479)

hu.MAP: huMAP3_02608.1
Evidence: machine learning method evidence used in automatic assertion (ECO:0008004)